Pathway: Amino sugar and nucleotide sugar metabolism - Helicobacter mustelae
KEGG pathway hms00520
Organism: Helicobacter mustelae (Prokaryotes > Bacteria > Campylobacterota > Helicobacter)
The steps and any description are KEGG's general ones. This genome's genes are matched to them by orthology.
Class: Metabolism > Glycan biosynthesis and metabolism

UDP-MurNAc biosynthesis, Fru-6P => UDP-MurNAc (module M00995, complete in this genome):
Step 1: D-Fructose 6-phosphate => D-Glucosamine 6-phosphate. L-Glutamine + D-Fructose 6-phosphate <=> L-Glutamate + D-Glucosamine 6-phosphate (R00768, EC 2.6.1.16). Catalysed by glutamine---fructose-6-phosphate transaminase (isomerizing): glmS (HMU14410).
Step 2: D-Glucosamine 6-phosphate <=> alpha-D-Glucosamine 1-phosphate. alpha-D-Glucosamine 1-phosphate <=> D-Glucosamine 6-phosphate (R02060, EC 5.4.2.10). Catalysed by phosphoglucosamine mutase: HMU01400.
Step 3: alpha-D-Glucosamine 1-phosphate => N-Acetyl-alpha-D-glucosamine 1-phosphate. Acetyl-CoA + alpha-D-Glucosamine 1-phosphate <=> CoA + N-Acetyl-alpha-D-glucosamine 1-phosphate (R05332, EC 2.3.1.157). Catalysed by bifunctional UDP-N-acetylglucosamine pyrophosphorylase / glucosamine-1-phosphate N-acetyltransferase: glmU (HMU02420).
Step 4: N-Acetyl-alpha-D-glucosamine 1-phosphate => UDP-N-acetyl-alpha-D-glucosamine. UTP + N-Acetyl-alpha-D-glucosamine 1-phosphate <=> Diphosphate + UDP-N-acetyl-alpha-D-glucosamine (R00416, EC 2.7.7.23). Catalysed by bifunctional UDP-N-acetylglucosamine pyrophosphorylase / glucosamine-1-phosphate N-acetyltransferase: glmU.
Step 5: UDP-N-acetyl-alpha-D-glucosamine => UDP-N-acetyl-3-(1-carboxyvinyl)-D-glucosamine. Phosphoenolpyruvate + UDP-N-acetyl-alpha-D-glucosamine <=> UDP-N-acetyl-3-(1-carboxyvinyl)-D-glucosamine + Orthophosphate (R00660, EC 2.5.1.7). Catalysed by UDP-N-acetylglucosamine 1-carboxyvinyltransferase: murA (HMU03660).
Step 6: UDP-N-acetyl-3-(1-carboxyvinyl)-D-glucosamine => UDP-N-acetylmuramate. UDP-N-acetylmuramate + NAD+ <=> UDP-N-acetyl-3-(1-carboxyvinyl)-D-glucosamine + NADH + H+ (R03191, EC 1.3.1.98). Catalysed by UDP-N-acetylmuramate dehydrogenase: murB (HMU05790). Alternatively: UDP-N-acetylmuramate + NADP+ <=> UDP-N-acetyl-3-(1-carboxyvinyl)-D-glucosamine + NADPH + H+ (R03192, EC 1.3.1.98). Catalysed by UDP-N-acetylmuramate dehydrogenase: murB.

UDP-Glc biosynthesis, Glc => UDP-Glc (module M00549, complete in this genome):
Step 1: alpha-D-Glucose => alpha-D-Glucose 6-phosphate. ATP + alpha-D-Glucose <=> ADP + alpha-D-Glucose 6-phosphate (R01786, EC 2.7.1.2). Catalysed by glucokinase: glk (HMU04980).
Step 2: alpha-D-Glucose 6-phosphate <=> D-Glucose 1-phosphate. D-Glucose 1-phosphate <=> alpha-D-Glucose 6-phosphate (R00959, EC 5.4.2.2). Catalysed by phosphomannomutase / phosphoglucomutase: HMU13960.
Step 3: D-Glucose 1-phosphate <=> UDP-glucose. UTP + D-Glucose 1-phosphate <=> Diphosphate + UDP-glucose (R00289, EC 2.7.7.9). Catalysed by UTP--glucose-1-phosphate uridylyltransferase: galU (HMU03640).

GDP-Man biosynthesis, Man => GDP-Man (module M01015, partly present):
Step 1: D-Mannose => D-Mannose 6-phosphate. Reaction R01326. No gene is listed for this step.
Step 2: D-Mannose 6-phosphate <=> D-Mannose 1-phosphate (R01818, EC 5.4.2.8). Catalysed by phosphomannomutase / phosphoglucomutase: HMU13960.
Step 3: D-Mannose 1-phosphate <=> GDP-mannose. GTP + D-Mannose 1-phosphate <=> Diphosphate + GDP-mannose (R00885, EC 2.7.7.13). Catalysed by mannose-1-phosphate guanylyltransferase: manC (HMU13170).

Further reactions:
UDP-glucose <=> UDP-alpha-D-galactose (R00291, EC 5.1.3.2). Catalysed by UDP-glucose 4-epimerase: galE (HMU00090).
alpha-D-Glucose 6-phosphate <=> beta-D-Fructose 6-phosphate (R02740, EC 5.3.1.9). Catalysed by glucose-6-phosphate isomerase: pgi1 (HMU04990).
alpha-D-Glucose 6-phosphate <=> D-Fructose 6-phosphate (R13199, EC 5.3.1.9). Catalysed by glucose-6-phosphate isomerase: pgi1.
GDP-L-fucose <=> GDP-4-dehydro-6-deoxy-D-mannose. GDP-L-fucose + NADP+ <=> GDP-4-dehydro-6-deoxy-D-mannose + NADPH + H+ (R05692, EC 1.1.1.271). Catalysed by GDP-L-fucose synthase: fcl (HMU00900).

Other genes on the map:
HMU06150: putative N-acetylneuraminic acid synthetase [K01654; EC 2.5.1.56]
HMU06630: Putative oxidoreductase [K13016; EC 1.1.1.335]
HMU06610: putative aminotransferase (degT family) [K13017; EC 2.6.1.98]
HMU06620: putative probable acetyltransferase [K13018; EC 2.3.1.201]
HMU06640: UDP-N-acetylglucosamine 2-epimerase [K13019; EC 5.1.3.23]
wbpO (HMU06600): polysaccharide biosynthesis protein [K02474; EC 1.1.1.136, 1.1.1.-]
flaA1 (HMU09920): possible sugar nucleotide epimerase/dehydratase [K15894; EC 4.2.1.115]
HMU02370: putative aminotransferase (degT family) [K15895; EC 2.6.1.92]
flaG1_flmH (HMU11710): putative flagellar modification protein FlaG/FlmH [K15896; EC 2.3.1.202]
flmD (HMU11720): FlmD [K15897; EC 3.6.1.57]
neuB3 (HMU11700): N-acetylneuraminic acid synthetase [K15898; EC 2.5.1.97]
neuA2 (HMU11730): acylneuraminate cytidylyltransferase [K15899; EC 2.7.7.81]
siaB (HMU06140): acylneuraminate cytidylyltransferase [K18431; EC 2.7.7.82]
gmd (HMU13180): GDP-mannose 4,6-dehydratase [K01711; EC 4.2.1.47]

Modules complete in this genome:
UDP-Glc biosynthesis, Glc => UDP-Glc (M00549)
UDP-GlcNAc biosynthesis, prokaryotes, Fru-6P => UDP-GlcNAc (M00909)
UDP-MurNAc biosynthesis, Fru-6P => UDP-MurNAc (M00995)
